Glycolysis in Chloropsis hardwickii

Class: Carbohydrate degradation. Proteins placed by automatic annotation (unreviewed entries).

Sub-pathway: D-glyceraldehyde 3-phosphate and glycerone phosphate from D-glucose
Step 1 of 4: hexokinase (EC 2.7.1.1); glucokinase (EC 2.7.1.2). Genes: Hk1_1 (CHLHAR_R06133, A0A850V5V0), Hk1_0 (CHLHAR_R06130, A0A850V930)
  D-glucose + ATP = D-glucose 6-phosphate + ADP + H(+) [RHEA:17825]
  a D-hexose + ATP = a D-hexose 6-phosphate + ADP + H(+) [RHEA:22740]
  D-fructose + ATP = D-fructose 6-phosphate + ADP + H(+) [RHEA:16125]
Step 1 of 4: hexokinase (EC 2.7.1.1); glucokinase (EC 2.7.1.2); mannokinase (EC 2.7.1.7). Genes: Hk3 (CHLHAR_R02958, A0A850ULZ4)
  D-glucose + ATP = D-glucose 6-phosphate + ADP + H(+) [RHEA:17825]
  a D-hexose + ATP = a D-hexose 6-phosphate + ADP + H(+) [RHEA:22740]
  D-fructose + ATP = D-fructose 6-phosphate + ADP + H(+) [RHEA:16125]
  D-mannose + ATP = D-mannose 6-phosphate + ADP + H(+) [RHEA:11028]
Step 2 of 4: glucose-6-phosphate isomerase (EC 5.3.1.9). Genes: Gpi (CHLHAR_R04168, A0A850VAK3)
  alpha-D-glucose 6-phosphate = beta-D-fructose 6-phosphate [RHEA:11816]
Step 3 of 4: 6-phosphofructokinase (EC 2.7.1.11). Genes: Pfkp (CHLHAR_R12411, A0A850UVG1), Pfkl_1 (CHLHAR_R13772, A0A850V0D6), Pfkl_0 (CHLHAR_R13770, A0A850V5C2), Pfkm_1 (CHLHAR_R06119, A0A850VA90), Pfkm_0 (CHLHAR_R06118, A0A850VEN1)
  beta-D-fructose 6-phosphate + ATP = beta-D-fructose 1,6-bisphosphate + ADP + H(+) [RHEA:16109]
Step 4 of 4: fructose-bisphosphate aldolase (EC 4.1.2.13). Genes: Aldob (CHLHAR_R07964, A0A850V120), Aldoc_0 (CHLHAR_R01995, A0A850V8L7)
  beta-D-fructose 1,6-bisphosphate = D-glyceraldehyde 3-phosphate + dihydroxyacetone phosphate [RHEA:14729]

Sub-pathway: D-glyceraldehyde 3-phosphate from glycerone phosphate
Step 1 of 1: triose-phosphate isomerase (EC 5.3.1.1); methylglyoxal synthase (EC 4.2.3.3). Genes: Tpi1_0 (CHLHAR_R04735, A0A850V4Z4), Tpi1_1 (CHLHAR_R15588, A0A850VGB2)
  D-glyceraldehyde 3-phosphate = dihydroxyacetone phosphate [RHEA:18585]
  dihydroxyacetone phosphate = methylglyoxal + phosphate [RHEA:17937]

Sub-pathway: pyruvate from D-glyceraldehyde 3-phosphate
Step 1 of 5: glyceraldehyde-3-phosphate dehydrogenase (phosphorylating) (EC 1.2.1.12); glyceraldehyde-3-phosphate dehydrogenase (NAD(P)(+)) (phosphorylating) (EC 1.2.1.59). Genes: Gapdh_0 (CHLHAR_R10473, A0A850UYS1)
  D-glyceraldehyde 3-phosphate + phosphate + NAD(+) = (2R)-3-phospho-glyceroyl phosphate + NADH + H(+) [RHEA:10300]
  S-nitroso-L-cysteinyl-[GAPDH] + L-cysteinyl-[protein] = L-cysteinyl-[GAPDH] + S-nitroso-L-cysteinyl-[protein] [RHEA:66684]
Step 2 of 5: phosphoglycerate kinase (EC 2.7.2.3). Genes: Pgk3_1 (CHLHAR_R14662, A0A850UUL9), Pgk (CHLHAR_R09004, A0A850UYH7), Pgk3_2 (CHLHAR_R14666, A0A850V054)
  (2R)-3-phosphoglycerate + ATP = (2R)-3-phospho-glyceroyl phosphate + ADP [RHEA:14801]
Step 4 of 5: phosphopyruvate hydratase (EC 4.2.1.11). Genes: Eno1 (CHLHAR_R05314, A0A850V2C6)
  (2R)-2-phosphoglycerate = phosphoenolpyruvate + H2O [RHEA:10164]
Step 5 of 5: pyruvate kinase (EC 2.7.1.40). Genes: Pkm (CHLHAR_R13909, A0A850VEQ9)
  pyruvate + ATP = phosphoenolpyruvate + ADP + H(+) [RHEA:18157]

Not placed at a step:
Other members. Genes: Eno2 (CHLHAR_R04324, A0A850UWQ5), Aldoc_1 (CHLHAR_R15012, A0A850VLF1)
